Propanoate metabolism - Penicillium oxalicum
KEGG pathway pou00640
Organism: Penicillium oxalicum (Eukaryotes > Fungi > Ascomycetes > Eurotiomycetes)
Derived from the reference map by orthology, which does not show that the pathway is active here.
Only part of this genome's gene assignments is listed here.
Class: Metabolism > Carbohydrate metabolism

[Malonate semialdehyde pathway, propanoyl-CoA => acetyl-CoA (module M00013, complete in this genome)]
1) Propanoyl-CoA <=> Propenoyl-CoA. Propanoyl-CoA + Oxygen <=> Propenoyl-CoA + Hydrogen peroxide (R12356, EC 1.3.3.6). Catalysed by acyl-CoA oxidase: POX_b02841, POX_e06199.
2) Propenoyl-CoA <=> 3-Hydroxypropionyl-CoA. 3-Hydroxypropionyl-CoA <=> Propenoyl-CoA + H2O (R03045, EC 4.2.1.17, 4.2.1.-). Catalysed by enoyl-CoA hydratase: POX_f08037; multifunctional beta-oxidation protein: POX_b02274.
3) 3-Hydroxypropionyl-CoA => 3-Hydroxypropanoate. 3-Hydroxypropanoate + CoA <=> 3-Hydroxypropionyl-CoA + H2O (R03158, EC 3.1.2.4). Catalysed by 3-hydroxyisobutyryl-CoA hydrolase: POX_d05404.
4) 3-Hydroxypropanoate <=> 3-Oxopropanoate. 3-Hydroxypropanoate + NAD+ <=> 3-Oxopropanoate + NADH + H+ (R01608, EC 1.1.1.59). Catalysed by 3-hydroxyisobutyrate/3-hydroxypropionate dehydrogenase: POX_d04818.
5) 3-Oxopropanoate => Acetyl-CoA. 3-Oxopropanoate + CoA + NAD+ <=> Acetyl-CoA + CO2 + NADH + H+ (R00705, EC 1.2.1.18, 1.2.1.27). Catalysed by malonate-semialdehyde dehydrogenase (acetylating) / methylmalonate-semialdehyde dehydrogenase: POX_a01336. Alternatively: 3-Oxopropanoate + CoA + NADP+ <=> Acetyl-CoA + CO2 + NADPH + H+ (R00706, EC 1.2.1.18). Catalysed by malonate-semialdehyde dehydrogenase (acetylating) / methylmalonate-semialdehyde dehydrogenase: POX_a01336.

[Further reactions]
* Oxaloacetate + Propanoyl-CoA <=> 2-Methylcitrate. 2-Methylcitrate + CoA <=> Propanoyl-CoA + Oxaloacetate + H2O (R00931, EC 2.3.3.5). Catalysed by 2-methylcitrate synthase: POX_f07626.
* 2-Methylcitrate => (Z)-But-2-ene-1,2,3-tricarboxylate. 2-Methylcitrate <=> (Z)-But-2-ene-1,2,3-tricarboxylate + H2O (R04424, EC 4.2.1.79). Catalysed by 2-methylcitrate dehydratase: POX_f07639.
* (2S,3R)-3-Hydroxybutane-1,2,3-tricarboxylate <=> Succinate. (2S,3R)-3-Hydroxybutane-1,2,3-tricarboxylate <=> Pyruvate + Succinate (R00409, EC 4.1.3.30). Catalysed by isocitrate/methylisocitrate lyase: POX_a01680, POX_f07591.
* Propanoyl-CoA <=> Propionyladenylate. Propionyladenylate + CoA <=> AMP + Propanoyl-CoA (R00926, EC 6.2.1.1, 6.2.1.17). Catalysed by acetyl-CoA synthetase: POX_a01556, POX_g08924; propionyl-CoA synthetase: POX_f08190.
* Propionyladenylate <=> Propanoate. ATP + Propanoate <=> Diphosphate + Propionyladenylate (R01354, EC 6.2.1.1, 6.2.1.17). Catalysed by acetyl-CoA synthetase: POX_a01556, POX_g08924; propionyl-CoA synthetase: POX_f08190.
* Thiamin diphosphate + 2-Oxobutanoate => 2-(alpha-Hydroxypropyl)thiamine diphosphate. 2-Oxobutanoate + Thiamin diphosphate <=> 2-(alpha-Hydroxypropyl)thiamine diphosphate + CO2 (R10996, EC 1.2.4.4). Catalysed by 2-oxoisovalerate dehydrogenase E1 component subunit alpha: POX_a01165; 2-oxoisovalerate dehydrogenase E1 component subunit beta: POX_a00933.
* 2-(alpha-Hydroxypropyl)thiamine diphosphate + Enzyme N6-(lipoyl)lysine <=> Enzyme N6-(S-propyldihydrolipoyl)lysine + Thiamin diphosphate (R10997, EC 1.2.4.4). Catalysed by 2-oxoisovalerate dehydrogenase E1 component subunit alpha: POX_a01165; 2-oxoisovalerate dehydrogenase E1 component subunit beta: POX_a00933.
* Enzyme N6-(S-propyldihydrolipoyl)lysine => Enzyme N6-(dihydrolipoyl)lysine + Propanoyl-CoA. Propanoyl-CoA + Enzyme N6-(dihydrolipoyl)lysine <=> CoA + Enzyme N6-(S-propyldihydrolipoyl)lysine (R10998, EC 2.3.1.168). Catalysed by 2-oxoisovalerate dehydrogenase E2 component (dihydrolipoyl transacylase): POX_a01428.
* Enzyme N6-(dihydrolipoyl)lysine => Enzyme N6-(lipoyl)lysine. Enzyme N6-(dihydrolipoyl)lysine + NAD+ <=> Enzyme N6-(lipoyl)lysine + NADH + H+ (R07618, EC 1.8.1.4). Catalysed by dihydrolipoyl dehydrogenase: POX_g08941.
* Propanoate <=> Propanoyl phosphate. ATP + Propanoate <=> ADP + Propanoyl phosphate (R01353, EC 2.7.2.1). Catalysed by acetate kinase: POX_b02800.
* beta-Alanine <=> 3-Oxopropanoate. beta-Alanine + 2-Oxoglutarate <=> 3-Oxopropanoate + L-Glutamate (R00908, EC 2.6.1.19). Catalysed by 4-aminobutyrate aminotransferase / (S)-3-amino-2-methylpropionate transaminase: POX_a00691.
* Acetyl-CoA => Malonyl-CoA. ATP + Acetyl-CoA + HCO3- <=> ADP + Orthophosphate + Malonyl-CoA (R00742, EC 6.4.1.2). Catalysed by acetyl-CoA carboxylase / biotin carboxylase 1: POX_f08505.
* (S)-Methylmalonate semialdehyde => Propanoyl-CoA. (S)-Methylmalonate semialdehyde + CoA + NAD+ <=> Propanoyl-CoA + CO2 + NADH + H+ (R00935, EC 1.2.1.27). Catalysed by malonate-semialdehyde dehydrogenase (acetylating) / methylmalonate-semialdehyde dehydrogenase: POX_a01336.
* Succinate <=> Succinyl-CoA. GTP + Succinate + CoA <=> GDP + Orthophosphate + Succinyl-CoA (R00432, EC 6.2.1.4). Catalysed by succinyl-CoA synthetase alpha subunit: POX_a00709, POX_c04101; succinyl-CoA synthetase beta subunit: POX_b02189, POX_c04677.
* 2-Hydroxybutanoic acid <=> 2-Oxobutanoate. 2-Hydroxybutanoic acid + NAD+ <=> 2-Oxobutanoate + NADH + H+ (R01000, EC 1.1.1.27). Catalysed by L-lactate dehydrogenase: POX_c04641, POX_g09158.

[Modules complete in this genome]
* Malonate semialdehyde pathway, propanoyl-CoA => acetyl-CoA (M00013)
